A KEGG organism pathway
Organism: Desulfocurvibacter africanus subsp. africanus (Prokaryotes > Bacteria > Thermodesulfobacteriota > Desulfocurvibacter)
Genes are placed on KEGG's reference pathway by orthology. The organism may not use every step.
Only part of this genome's gene assignments is listed here.

Reactions:
  L-Tyrosine => L-Tyrosyl-tRNA(Tyr). ATP + L-Tyrosine + tRNA(Tyr) <=> AMP + Diphosphate + L-Tyrosyl-tRNA(Tyr) (R02918, EC 6.1.1.1). Catalysed by tyrosyl-tRNA synthetase: Desaf_1594.
  L-Alanine => L-Alanyl-tRNA. ATP + L-Alanine + tRNA(Ala) <=> AMP + Diphosphate + L-Alanyl-tRNA (R03038, EC 6.1.1.7). Catalysed by alanyl-tRNA synthetase: Desaf_2067.
  L-Arginine => L-Arginyl-tRNA(Arg). ATP + L-Arginine + tRNA(Arg) <=> AMP + Diphosphate + L-Arginyl-tRNA(Arg) (R03646, EC 6.1.1.19). Catalysed by arginyl-tRNA synthetase: Desaf_2739.
  L-Asparagine => L-Asparaginyl-tRNA(Asn). ATP + L-Asparagine + tRNA(Asn) <=> AMP + Diphosphate + L-Asparaginyl-tRNA(Asn) (R03648, EC 6.1.1.22). Catalysed by asparaginyl-tRNA synthetase: Desaf_3080.
  L-Asparaginyl-tRNA(Asn) => L-Aspartyl-tRNA(Asn). L-Asparaginyl-tRNA(Asn) + L-Glutamate + Orthophosphate + ADP <=> L-Aspartyl-tRNA(Asn) + L-Glutamine + ATP + H2O (R04212, EC 6.3.5.6). Catalysed by aspartyl-tRNA(Asn)/glutamyl-tRNA(Gln) amidotransferase subunit A: Desaf_2125; aspartyl-tRNA(Asn)/glutamyl-tRNA(Gln) amidotransferase subunit B: Desaf_2859; aspartyl-tRNA(Asn)/glutamyl-tRNA(Gln) amidotransferase subunit C: Desaf_2126.
  L-Cysteine => L-Cysteinyl-tRNA(Cys). ATP + L-Cysteine + tRNA(Cys) <=> AMP + Diphosphate + L-Cysteinyl-tRNA(Cys) (R03650, EC 6.1.1.16). Catalysed by cysteinyl-tRNA synthetase: Desaf_2481.
  L-Glutamine => Glutaminyl-tRNA. ATP + L-Glutamine + tRNA(Gln) <=> AMP + Diphosphate + Glutaminyl-tRNA (R03652, EC 6.1.1.18). Catalysed by glutaminyl-tRNA synthetase: Desaf_0046.
  Glutaminyl-tRNA => L-Glutamyl-tRNA(Gln). Glutaminyl-tRNA + L-Glutamate + Orthophosphate + ADP <=> L-Glutamyl-tRNA(Gln) + L-Glutamine + ATP + H2O (R03905, EC 6.3.5.7). Catalysed by aspartyl-tRNA(Asn)/glutamyl-tRNA(Gln) amidotransferase subunit A: Desaf_2125; aspartyl-tRNA(Asn)/glutamyl-tRNA(Gln) amidotransferase subunit B: Desaf_2859; aspartyl-tRNA(Asn)/glutamyl-tRNA(Gln) amidotransferase subunit C: Desaf_2126.
  Glycine => Glycyl-tRNA(Gly). ATP + Glycine + tRNA(Gly) <=> AMP + Diphosphate + Glycyl-tRNA(Gly) (R03654, EC 6.1.1.14). Catalysed by glycyl-tRNA synthetase alpha chain: Desaf_2733; glycyl-tRNA synthetase beta chain: Desaf_2734.
  L-Histidine => L-Histidyl-tRNA(His). ATP + L-Histidine + tRNA(His) <=> AMP + Diphosphate + L-Histidyl-tRNA(His) (R03655, EC 6.1.1.21). Catalysed by histidyl-tRNA synthetase: Desaf_0552.
  L-Isoleucine => L-Isoleucyl-tRNA(Ile). ATP + L-Isoleucine + tRNA(Ile) <=> AMP + Diphosphate + L-Isoleucyl-tRNA(Ile) (R03656, EC 6.1.1.5). Catalysed by isoleucyl-tRNA synthetase: Desaf_2926.
  L-Leucine => L-Leucyl-tRNA. ATP + L-Leucine + tRNA(Leu) <=> AMP + Diphosphate + L-Leucyl-tRNA (R03657, EC 6.1.1.4). Catalysed by leucyl-tRNA synthetase: Desaf_2339.
  L-Lysine => L-Lysyl-tRNA. ATP + L-Lysine + tRNA(Lys) <=> AMP + Diphosphate + L-Lysyl-tRNA (R03658, EC 6.1.1.6). Catalysed by lysyl-tRNA synthetase, class II: Desaf_2754.
  L-Methionine => L-Methionyl-tRNA. ATP + L-Methionine + tRNA(Met) <=> AMP + Diphosphate + L-Methionyl-tRNA (R03659, EC 6.1.1.10). Catalysed by methionyl-tRNA synthetase: Desaf_2764.
  L-Phenylalanine => L-Phenylalanyl-tRNA(Phe). ATP + L-Phenylalanine + tRNA(Phe) <=> AMP + Diphosphate + L-Phenylalanyl-tRNA(Phe) (R03660, EC 6.1.1.20). Catalysed by phenylalanyl-tRNA synthetase alpha chain: Desaf_0807; phenylalanyl-tRNA synthetase beta chain: Desaf_0808.
  L-Proline => L-Prolyl-tRNA(Pro). ATP + L-Proline + tRNA(Pro) <=> AMP + Diphosphate + L-Prolyl-tRNA(Pro) (R03661, EC 6.1.1.15). Catalysed by prolyl-tRNA synthetase: Desaf_2965.
  L-Serine => L-Seryl-tRNA(Ser). ATP + L-Serine + tRNA(Ser) <=> AMP + Diphosphate + L-Seryl-tRNA(Ser) (R03662, EC 6.1.1.11). Catalysed by seryl-tRNA synthetase: Desaf_1958.
  L-Threonine => L-Threonyl-tRNA(Thr). ATP + L-Threonine + tRNA(Thr) <=> AMP + Diphosphate + L-Threonyl-tRNA(Thr) (R03663, EC 6.1.1.3). Catalysed by threonyl-tRNA synthetase: Desaf_0803.
  L-Tryptophan => L-Tryptophanyl-tRNA(Trp). ATP + L-Tryptophan + tRNA(Trp) <=> AMP + Diphosphate + L-Tryptophanyl-tRNA(Trp) (R03664, EC 6.1.1.2). Catalysed by tryptophanyl-tRNA synthetase: Desaf_3392.
  L-Valine => L-Valyl-tRNA(Val). ATP + L-Valine + tRNA(Val) <=> AMP + Diphosphate + L-Valyl-tRNA(Val) (R03665, EC 6.1.1.9). Catalysed by valyl-tRNA synthetase: Desaf_1457.
  L-Aspartate => L-Aspartyl-tRNA(Asp). tRNA(Asp) + L-Aspartate + ATP <=> L-Aspartyl-tRNA(Asp) + Diphosphate + AMP (R05577, EC 6.1.1.12). Catalysed by aspartyl-tRNA synthetase: Desaf_0553.
  L-Glutamate => L-Glutamyl-tRNA(Glu). tRNA(Glu) + L-Glutamate + ATP <=> L-Glutamyl-tRNA(Glu) + Diphosphate + AMP (R05578, EC 6.1.1.17). Catalysed by glutamyl-tRNA synthetase: Desaf_1207, Desaf_2369.
  L-Serine => L-Seryl-tRNA(Sec). ATP + L-Serine + tRNA(Sec) <=> AMP + Diphosphate + L-Seryl-tRNA(Sec) (R08218, EC 6.1.1.11). Catalysed by seryl-tRNA synthetase: Desaf_1958.
  L-Seryl-tRNA(Sec) => L-Selenocysteinyl-tRNA(Sec). L-Seryl-tRNA(Sec) + Selenophosphoric acid <=> L-Selenocysteinyl-tRNA(Sec) + Orthophosphate (R08219, EC 2.9.1.1). Catalysed by L-seryl-tRNA(Ser) seleniumtransferase: Desaf_0074.

Other genes on the map:
  Desaf_R0010: tRNA-Ala [K14218]
  Desaf_R0017: tRNA-Glu [K14224]
  Desaf_R0043: tRNA-Ile [K14227]
  Desaf_R0007: tRNA-Tyr [K14236]
  Desaf_R0062: tRNA-Sec [K14238]

This pathway is Aminoacyl-tRNA biosynthesis - Desulfocurvibacter africanus subsp. africanus.
KEGG pathway daf00970
Class: Genetic Information Processing > Translation
